Nuclear Envelope Breakdown

Organism: Schizosaccharomyces pombe
Source: Reactome R-SPO-2980766; GO: mitotic nuclear membrane disassembly (GO:0007077)

Inferred computationally, by protein orthology, from the curated human pathway; names of forms and residue numbers follow that pathway's proteins.

PMID: 19234477

Part of: Mitotic Prophase
Sub-pathways:
- Depolymerization of the Nuclear Lamina

Participating genes (sub-pathways included) (5): ned1, nem1, pck1, pck2, spo7